Isopentenyl diphosphate biosynthesis via DXP pathway in Kribbella kalugense

Class: Isoprenoid biosynthesis. Proteins placed by automatic annotation (unreviewed entries).

Sub-pathway: isopentenyl diphosphate from 1-deoxy-D-xylulose 5-phosphate
Step 1 of 6: 1-deoxy-D-xylulose-5-phosphate reductoisomerase (EC 1.1.1.267). Genes: dxr (EV650_2011, A0A4R8A4H1)
  2-C-methyl-D-erythritol 4-phosphate + NADP(+) = 1-deoxy-D-xylulose 5-phosphate + NADPH + H(+) [RHEA:13717]
Step 2 of 6: 2-C-methyl-D-erythritol 4-phosphate cytidylyltransferase (EC 2.7.7.60). Genes: ispD (EV650_5746, A0A4R7ZNF2)
  2-C-methyl-D-erythritol 4-phosphate + CTP + H(+) = 4-CDP-2-C-methyl-D-erythritol + diphosphate [RHEA:13429]
Step 3 of 6: 4-(cytidine 5'-diphospho)-2-C-methyl-D-erythritol kinase (EC 2.7.1.148). Genes: ispE (EV650_7206, A0A4V3G6L2)
  4-CDP-2-C-methyl-D-erythritol + ATP = 4-CDP-2-C-methyl-D-erythritol 2-phosphate + ADP + H(+) [RHEA:18437]
Step 4 of 6: 2-C-methyl-D-erythritol 2,4-cyclodiphosphate synthase (EC 4.6.1.12). Genes: ispF (EV650_5747, A0A4R7ZMQ6)
  4-CDP-2-C-methyl-D-erythritol 2-phosphate = 2-C-methyl-D-erythritol 2,4-cyclic diphosphate + CMP [RHEA:23864]
Step 5 of 6: (E)-4-hydroxy-3-methylbut-2-enyl-diphosphate synthase (flavodoxin) (EC 1.17.7.3). Genes: ispG (EV650_2009, A0A4R8A1F1)
  (2E)-4-hydroxy-3-methylbut-2-enyl diphosphate + oxidized [flavodoxin] + H2O + 2 H(+) = 2-C-methyl-D-erythritol 2,4-cyclic diphosphate + reduced [flavodoxin] [RHEA:43604]
Step 6 of 6: 4-hydroxy-3-methylbut-2-enyl diphosphate reductase (EC 1.17.7.4). Genes: ispH (EV650_7030, A0A4R7ZD91), ispH (EV650_0678, A0A4R7ZUV1)
  dimethylallyl diphosphate + 2 oxidized [2Fe-2S]-[ferredoxin] + H2O = (2E)-4-hydroxy-3-methylbut-2-enyl diphosphate + 2 reduced [2Fe-2S]-[ferredoxin] + 2 H(+) [RHEA:24825]
  isopentenyl diphosphate + 2 oxidized [2Fe-2S]-[ferredoxin] + H2O = (2E)-4-hydroxy-3-methylbut-2-enyl diphosphate + 2 reduced [2Fe-2S]-[ferredoxin] + 2 H(+) [RHEA:24488]
